Pathway: Aminoacyl-tRNA biosynthesis - Chania multitudinisentens
KEGG pathway sfo00970
Organism: Chania multitudinisentens (Prokaryotes > Bacteria > Enterobacteria > Chania)
Genes are placed on KEGG's reference pathway by orthology. The organism may not use every step.
Class: Genetic Information Processing > Translation

Reactions:
- L-Tyrosine => L-Tyrosyl-tRNA(Tyr). ATP + L-Tyrosine + tRNA(Tyr) <=> AMP + Diphosphate + L-Tyrosyl-tRNA(Tyr) (R02918, EC 6.1.1.1). Catalysed by tyrosyl-tRNA synthetase: Z042_24420.
- L-Alanine => L-Alanyl-tRNA. ATP + L-Alanine + tRNA(Ala) <=> AMP + Diphosphate + L-Alanyl-tRNA (R03038, EC 6.1.1.7). Catalysed by alanyl-tRNA synthetase: Z042_18075.
- L-Arginine => L-Arginyl-tRNA(Arg). ATP + L-Arginine + tRNA(Arg) <=> AMP + Diphosphate + L-Arginyl-tRNA(Arg) (R03646, EC 6.1.1.19). Catalysed by arginyl-tRNA synthetase: Z042_00855.
- L-Asparagine => L-Asparaginyl-tRNA(Asn). ATP + L-Asparagine + tRNA(Asn) <=> AMP + Diphosphate + L-Asparaginyl-tRNA(Asn) (R03648, EC 6.1.1.22). Catalysed by asparaginyl-tRNA synthetase: Z042_21980.
- L-Asparaginyl-tRNA(Asn) => L-Aspartyl-tRNA(Asn). L-Asparaginyl-tRNA(Asn) + L-Glutamate + Orthophosphate + ADP <=> L-Aspartyl-tRNA(Asn) + L-Glutamine + ATP + H2O (R04212, EC 6.3.5.6). Catalysed by aspartyl-tRNA(Asn)/glutamyl-tRNA(Gln) amidotransferase subunit A: Z042_00990.
- L-Cysteine => L-Cysteinyl-tRNA(Cys). ATP + L-Cysteine + tRNA(Cys) <=> AMP + Diphosphate + L-Cysteinyl-tRNA(Cys) (R03650, EC 6.1.1.16). Catalysed by cysteinyl-tRNA synthetase: cysS (Z042_19215).
- L-Glutamine => Glutaminyl-tRNA. ATP + L-Glutamine + tRNA(Gln) <=> AMP + Diphosphate + Glutaminyl-tRNA (R03652, EC 6.1.1.18). Catalysed by glutaminyl-tRNA synthetase: Z042_19740.
- Glutaminyl-tRNA => L-Glutamyl-tRNA(Gln). Glutaminyl-tRNA + L-Glutamate + Orthophosphate + ADP <=> L-Glutamyl-tRNA(Gln) + L-Glutamine + ATP + H2O (R03905, EC 6.3.5.7). Catalysed by aspartyl-tRNA(Asn)/glutamyl-tRNA(Gln) amidotransferase subunit A: Z042_00990.
- Glycine => Glycyl-tRNA(Gly). ATP + Glycine + tRNA(Gly) <=> AMP + Diphosphate + Glycyl-tRNA(Gly) (R03654, EC 6.1.1.14). Catalysed by glycyl-tRNA synthetase alpha chain: Z042_12180; glycyl-tRNA synthetase beta chain: Z042_12185.
- L-Histidine => L-Histidyl-tRNA(His). ATP + L-Histidine + tRNA(His) <=> AMP + Diphosphate + L-Histidyl-tRNA(His) (R03655, EC 6.1.1.21). Catalysed by histidyl-tRNA synthetase: hisS (Z042_05000).
- L-Isoleucine => L-Isoleucyl-tRNA(Ile). ATP + L-Isoleucine + tRNA(Ile) <=> AMP + Diphosphate + L-Isoleucyl-tRNA(Ile) (R03656, EC 6.1.1.5). Catalysed by isoleucyl-tRNA synthetase: ileS (Z042_17120).
- L-Leucine => L-Leucyl-tRNA. ATP + L-Leucine + tRNA(Leu) <=> AMP + Diphosphate + L-Leucyl-tRNA (R03657, EC 6.1.1.4). Catalysed by leucyl-tRNA synthetase: leuS (Z042_19605).
- L-Lysine => L-Lysyl-tRNA. ATP + L-Lysine + tRNA(Lys) <=> AMP + Diphosphate + L-Lysyl-tRNA (R03658, EC 6.1.1.6). Catalysed by lysyl-tRNA synthetase, class II: lysS (Z042_06555).
- L-Methionine => L-Methionyl-tRNA. ATP + L-Methionine + tRNA(Met) <=> AMP + Diphosphate + L-Methionyl-tRNA (R03659, EC 6.1.1.10). Catalysed by methionyl-tRNA synthetase: metG (Z042_21125).
- L-Methionyl-tRNA + 10-Formyltetrahydrofolate <=> Tetrahydrofolate + N-Formylmethionyl-tRNA (R03940, EC 2.1.2.9). Catalysed by methionyl-tRNA formyltransferase: fmt (Z042_09820).
- L-Phenylalanine => L-Phenylalanyl-tRNA(Phe). ATP + L-Phenylalanine + tRNA(Phe) <=> AMP + Diphosphate + L-Phenylalanyl-tRNA(Phe) (R03660, EC 6.1.1.20). Catalysed by phenylalanyl-tRNA synthetase alpha chain: Z042_24040; phenylalanyl-tRNA synthetase beta chain: pheT (Z042_24045).
- L-Proline => L-Prolyl-tRNA(Pro). ATP + L-Proline + tRNA(Pro) <=> AMP + Diphosphate + L-Prolyl-tRNA(Pro) (R03661, EC 6.1.1.15). Catalysed by prolyl-tRNA synthetase: Z042_05835.
- L-Serine => L-Seryl-tRNA(Ser). ATP + L-Serine + tRNA(Ser) <=> AMP + Diphosphate + L-Seryl-tRNA(Ser) (R03662, EC 6.1.1.11). Catalysed by seryl-tRNA synthetase: Z042_21775.
- L-Threonine => L-Threonyl-tRNA(Thr). ATP + L-Threonine + tRNA(Thr) <=> AMP + Diphosphate + L-Threonyl-tRNA(Thr) (R03663, EC 6.1.1.3). Catalysed by threonyl-tRNA synthetase: thrS (Z042_24020).
- L-Tryptophan => L-Tryptophanyl-tRNA(Trp). ATP + L-Tryptophan + tRNA(Trp) <=> AMP + Diphosphate + L-Tryptophanyl-tRNA(Trp) (R03664, EC 6.1.1.2). Catalysed by tryptophanyl-tRNA synthetase: Z042_10155.
- L-Valine => L-Valyl-tRNA(Val). ATP + L-Valine + tRNA(Val) <=> AMP + Diphosphate + L-Valyl-tRNA(Val) (R03665, EC 6.1.1.9). Catalysed by valyl-tRNA synthetase: Z042_16245.
- L-Glutamate => L-Glutamyl-tRNA(Glu). tRNA(Glu) + L-Glutamate + ATP <=> L-Glutamyl-tRNA(Glu) + Diphosphate + AMP (R05578, EC 6.1.1.17). Catalysed by glutamyl-tRNA synthetase: gltX (Z042_04095).
- L-Serine => L-Seryl-tRNA(Sec). ATP + L-Serine + tRNA(Sec) <=> AMP + Diphosphate + L-Seryl-tRNA(Sec) (R08218, EC 6.1.1.11). Catalysed by seryl-tRNA synthetase: Z042_21775.
- L-Seryl-tRNA(Sec) => L-Selenocysteinyl-tRNA(Sec). L-Seryl-tRNA(Sec) + Selenophosphoric acid <=> L-Selenocysteinyl-tRNA(Sec) + Orthophosphate (R08219, EC 2.9.1.1). Catalysed by L-seryl-tRNA(Ser) seleniumtransferase: Z042_12280, Z042_25560.

Other genes on the map:
- Z042_04085: tRNA-Ala [K14218]
- Z042_04090: tRNA-Ala [K14218]
- Z042_05790: tRNA-Ala [K14218]
- Z042_09770: tRNA-Ala [K14218]
- Z042_11750: tRNA-Ala [K14218]
- Z042_03830: tRNA-Arg [K14219]
- Z042_12860: tRNA-Arg [K14219]
- Z042_18090: tRNA-Arg [K14219]
- Z042_18095: tRNA-Arg [K14219]
- Z042_18100: tRNA-Arg [K14219]
- Z042_19260: tRNA-Arg [K14219]
- Z042_02250: tRNA-Asn [K14220]
- Z042_02365: tRNA-Asn [K14220]
- Z042_02530: tRNA-Asn [K14220]
- Z042_02700: tRNA-Asn [K14220]
- Z042_11000: tRNA-Asp [K14221]
- Z042_18245: tRNA-Asp [K14221]
- Z042_18280: tRNA-Asp [K14221]
- Z042_01650: tRNA-Cys [K14222]
- Z042_19675: tRNA-Gln [K14223]
- Z042_19685: tRNA-Gln [K14223]
- Z042_19690: tRNA-Gln [K14223]
- Z042_11015: tRNA-Glu [K14224]
- Z042_11100: tRNA-Glu [K14224]
- Z042_13425: tRNA-Glu [K14224]
- Z042_18230: tRNA-Glu [K14224]
- Z042_06550: tRNA-Gly [K14225]
- Z042_13465: tRNA-Gly [K14225]
- Z042_14525: tRNA-Gly [K14225]
- Z042_14530: tRNA-Gly [K14225]
- Z042_14655: tRNA-Gly [K14225]
- Z042_12865: tRNA-His [K14226]
- Z042_05795: tRNA-Ile [K14227]
- Z042_09775: tRNA-Ile [K14227]
- Z042_11755: tRNA-Ile [K14227]
- Z042_01645: tRNA-Leu [K14228]
- Z042_12870: tRNA-Leu [K14228]
- Z042_15205: tRNA-Leu [K14228]
- Z042_16270: tRNA-Leu [K14228]
- Z042_16860: tRNA-Leu [K14228]
- Z042_16865: tRNA-Leu [K14228]
- Z042_16870: tRNA-Leu [K14228]
- Z042_19695: tRNA-Leu [K14228]
- Z042_04115: tRNA-Lys [K14229]
- Z042_20010: tRNA-Lys [K14229]
- Z042_20015: tRNA-Lys [K14229]
- Z042_20020: tRNA-Lys [K14229]
- Z042_06110: tRNA-Met [K14230]
- Z042_06115: tRNA-Met [K14230]
- Z042_06120: tRNA-Met [K14230]
- Z042_08730: tRNA-Met [K14230]
- Z042_15210: tRNA-Met [K14230]
- Z042_19680: tRNA-Met [K14230]
- Z042_19700: tRNA-Met [K14230]
- Z042_07400: tRNA-Phe [K14231]
- Z042_14385: tRNA-Phe [K14231]
- Z042_03120: tRNA-Pro [K14232]
- Z042_12645: tRNA-Pro [K14232]
- Z042_12875: tRNA-Pro [K14232]
- Z042_00910: tRNA-Ser [K14233]
- Z042_01065: tRNA-Ser [K14233]
- Z042_02160: tRNA-Ser [K14233]
- Z042_03145: tRNA-Ser [K14233]
- Z042_18085: tRNA-Ser [K14233]
- Z042_03140: tRNA-Thr [K14234]
- Z042_11085: tRNA-Thr [K14234]
- Z042_13455: tRNA-Thr [K14234]
- Z042_13470: tRNA-Thr [K14234]
- Z042_10995: tRNA-Trp [K14235]
- Z042_00465: tRNA-Tyr [K14236]
- Z042_00470: tRNA-Tyr [K14236]
- Z042_13460: tRNA-Tyr [K14236]
- Z042_04100: tRNA-Val [K14237]
- Z042_04105: tRNA-Val [K14237]
- Z042_04110: tRNA-Val [K14237]
- Z042_24270: tRNA-Val [K14237]
- Z042_24275: tRNA-Val [K14237]
